AGORA2 Parabacteroides goldsteinii CL02T12C30: Glycerophospholipid metabolism (part 2 of 2)
Organism: Parabacteroides goldsteinii CL02T12C30
164 reactions and 47 genes.
Reactions are grouped by the subsystem they have in other AGORA2 strains.

reaction | equation | compartment | EC | gene rule | PMID
AGPAT141: 1-tetradec-7-enoyl-sn-glycerol 3-phosphate O-acyltransferase (n-C14:1) | 1-tetradec-7-enoyl-sn-glycerol 3-phosphate + cis-tetradec-7-enoyl-[acyl-carrier protein] (n-C14:1) -> acyl carrier protein + 1,2-ditetradec-7-enoyl-sn-glycerol 3-phosphate | cytoplasm | 2.3.1.51 | HMPREF1076_RS14760 or WP_007654168.1 or HMPREF1076_RS11370 | -
DASYN141: CDP-diacylglycerol synthetase (n-C14:1) | CTP + proton + 1,2-ditetradec-7-enoyl-sn-glycerol 3-phosphate -> CDP-1,2-ditetradec-7-enoylglycerol + Diphosphate | cytoplasm | 2.7.7.41 | WP_007658990.1 or HMPREF1076_RS24915 | -
PSSA141: Phosphatidylserine syntase (n-C14:1) | CDP-1,2-ditetradec-7-enoylglycerol + L-serine -> CMP + proton + phosphatidylserine (ditetradec-7-enoyl, n-C14:1) | cytoplasm | 2.7.8.8 | HMPREF1076_RS02410 or WP_009859953.1 | -
PSD141: Phosphatidylserine decarboxylase (n-C14:1) | proton + phosphatidylserine (ditetradec-7-enoyl, n-C14:1) -> Carbon dioxide + phosphatidylethanolamine (ditetradec-7-enoyl, n-C14:1) | cytoplasm | 4.1.1.65 | HMPREF1076_RS02415 or K6V26_RS25390 | -
AGPAT160: 1-hexadecanoyl-sn-glycerol 3-phosphate O-acyltransferase (n-C16:0) | 1-hexadecanoyl-sn-glycerol 3-phosphate + Palmitoyl-ACP (n-C16:0ACP) -> acyl carrier protein + 1,2-dihexadecanoyl-sn-glycerol 3-phosphate | cytoplasm | 2.3.1.51 | WP_007654168.1 or HMPREF1076_RS11370 or HMPREF1076_RS14760 | -
AGPAT161: 1-hexadec-7-enoyl-sn-glycerol 3-phosphate O-acyltransferase (n-C16:1) | 1-hexadec-9-enoyl-sn-glycerol 3-phosphate + cis-hexadec-9-enoyl-[acyl-carrier protein] (n-C16:1) -> acyl carrier protein + 1,2-dihexadec-9-enoyl-sn-glycerol 3-phosphate | cytoplasm | 2.3.1.51 | HMPREF1076_RS11370 or WP_007654168.1 or HMPREF1076_RS14760 | -
DASYN161: CDP-diacylglycerol synthetase (n-C16:1) | CTP + proton + 1,2-dihexadec-9-enoyl-sn-glycerol 3-phosphate -> CDP-1,2-dihexadec-9-enoylglycerol + Diphosphate | cytoplasm | 2.7.7.41 | HMPREF1076_RS24915 or WP_007658990.1 | -
PSSA161: Phosphatidylserine syntase (n-C16:1) | CDP-1,2-dihexadec-9-enoylglycerol + L-serine -> CMP + proton + phosphatidylserine (dihexadec-9-enoyl, n-C16:1) | cytoplasm | 2.7.8.8 | HMPREF1076_RS02410 or WP_009859953.1 | -
PSD161: Phosphatidylserine decarboxylase (n-C16:1) | proton + phosphatidylserine (dihexadec-9-enoyl, n-C16:1) -> Carbon dioxide + phosphatidylethanolamine (dihexadec-9enoyl, n-C16:1) | cytoplasm | 4.1.1.65 | HMPREF1076_RS02415 or K6V26_RS25390 | -
AGPAT180: 1-octadecanoyl-sn-glycerol 3-phosphate O-acyltransferase (n-C18:0) | 1-octadecanoyl-sn-glycerol 3-phosphate + Octadecanoyl-ACP (n-C18:0ACP) -> acyl carrier protein + 1,2-dioctadecanoyl-sn-glycerol 3-phosphate | cytoplasm | 2.3.1.51 | HMPREF1076_RS11370 or WP_007654168.1 or HMPREF1076_RS14760 | -
AGPAT181: 1-octadec-7-enoyl-sn-glycerol 3-phosphate O-acyltransferase (n-C18:1) | 1-octadec-11-enoyl-sn-glycerol 3-phosphate + cis-octadec-11-enoyl-[acyl-carrier protein] (n-C18:1) -> acyl carrier protein + 1,2-dioctadec-11-enoyl-sn-glycerol 3-phosphate | cytoplasm | 2.3.1.51 | HMPREF1076_RS11370 or WP_007654168.1 or HMPREF1076_RS14760 | -
DASYN181: CDP-diacylglycerol synthetase (n-C18:1) | CTP + proton + 1,2-dioctadec-11-enoyl-sn-glycerol 3-phosphate -> CDP-1,2-dioctadec-11-enoylglycerol + Diphosphate | cytoplasm | 2.7.7.41 | WP_007658990.1 or HMPREF1076_RS24915 | -
PSSA181: Phosphatidylserine syntase (n-C18:1) | CDP-1,2-dioctadec-11-enoylglycerol + L-serine -> CMP + proton + phosphatidylserine (dioctadec-11-enoyl, n-C18:1) | cytoplasm | 2.7.8.8 | WP_009859953.1 or HMPREF1076_RS02410 | -
PSD181: Phosphatidylserine decarboxylase (n-C18:1) | proton + phosphatidylserine (dioctadec-11-enoyl, n-C18:1) -> Carbon dioxide + phosphatidylethanolamine (dioctadec-11-enoyl, n-C18:1) | cytoplasm | 4.1.1.65 | HMPREF1076_RS02415 or K6V26_RS25390 | -
CHCOAL: 6-carboxyhexanoate-CoA ligase | ATP + Coenzyme A + Pimelate -> AMP + Pimeloyl-CoA + Diphosphate | cytoplasm | 6.2.1.14 | - | -
DAGK120: diacylglycerol kinase (n-C12:0) | 1,2-Diacyl-sn-glycerol (didodecanoyl, n-C12:0) + ATP -> ADP + proton + 1,2-didodecanoyl-sn-glycerol 3-phosphate | cytoplasm | 2.7.1.107 | K6V26_RS17615 or HMPREF1076_RS09725 | -
DAGK140: diacylglycerol kinase (n-C14:0) | 1,2-Diacyl-sn-glycerol (ditetradecanoyl, n-C14:0) + ATP -> ADP + proton + 1,2-ditetradecanoyl-sn-glycerol 3-phosphate | cytoplasm | 2.7.1.107 | K6V26_RS17615 or HMPREF1076_RS09725 | -
DAGK141: diacylglycerol kinase (n-C14:1) | 1,2-Diacyl-sn-glycerol (ditetradec-7-enoyl, n-C14:1) + ATP -> ADP + proton + 1,2-ditetradec-7-enoyl-sn-glycerol 3-phosphate | cytoplasm | 2.7.1.107 | K6V26_RS17615 or HMPREF1076_RS09725 | -
DAGK160: diacylglycerol kinase (n-C16:0) | 1,2-Diacyl-sn-glycerol (dihexadecanoyl, n-C16:0) + ATP -> ADP + proton + 1,2-dihexadecanoyl-sn-glycerol 3-phosphate | cytoplasm | 2.7.1.107 | HMPREF1076_RS09725 or K6V26_RS17615 | -
DAGK161: diacylglycerol kinase (n-C16:1) | 1,2-Diacyl-sn-glycerol (dihexadec-9-enoyl, n-C16:1) + ATP -> ADP + proton + 1,2-dihexadec-9-enoyl-sn-glycerol 3-phosphate | cytoplasm | 2.7.1.107 | K6V26_RS17615 or HMPREF1076_RS09725 | -
DAGK180: diacylglycerol kinase (n-C18:0) | 1,2-Diacyl-sn-glycerol (dioctadecanoyl, n-C18:0) + ATP -> ADP + proton + 1,2-dioctadecanoyl-sn-glycerol 3-phosphate | cytoplasm | 2.7.1.107 | K6V26_RS17615 or HMPREF1076_RS09725 | -
DAGK181: diacylglycerol kinase (n-C18:1) | 1,2-Diacyl-sn-glycerol (dioctadec-11-enoyl, n-C18:1) + ATP -> ADP + proton + 1,2-dioctadec-11-enoyl-sn-glycerol 3-phosphate | cytoplasm | 2.7.1.107 | K6V26_RS17615 or HMPREF1076_RS09725 | -
EPCTX: Ethanolamine-Phosphate Cytidylyltransferase | (2-Aminoethyl)phosphonate + CTP + proton -> CMP-2-aminoethylphosphonate + Diphosphate | cytoplasm | 2.7.7.14 | HMPREF1076_RS21450 | -
GLYCPCHOLAH: 2-Acyl-sn-glycero-3-phosphocholine acylhydrolase | 2-Acyl-Sn-Glycero-3-Phosphocholine + Water -> R total + sn-Glycero-3-phosphocholine + proton | cytoplasm | - | WP_009860533.1 | -
LPCAH: 2-Lysophosphatidylcholine acylhydrolase | 2 Water + Phosphatidylcholine <-> R total 2 position + R total + sn-Glycero-3-phosphocholine + 2 proton | cytoplasm | - | WP_009860533.1 | -
LPEAAH: L-2-Lysophosphatidylethanolamine aldehydohydrolase | 2-Acyl-sn-glycero-3-phosphoethanolamine + Water <-> R total + sn-Glycero-3-phosphoethanolamine | cytoplasm | - | WP_009860533.1 | -
GPDDA2: Glycerophosphodiester phosphodiesterase (Glycerophosphoethanolamine) | sn-Glycero-3-phosphoethanolamine + Water -> Ethanolamine + Glycerol 3-phosphate + proton | cytoplasm | 3.1.4.46 | WP_009859766.1 or HMPREF1076_RS01460 | -
GPDDA1: Glycerophosphodiester Phosphodiesterase (Glycerophosphocholine) | sn-Glycero-3-phosphocholine + Water -> Choline + Glycerol 3-phosphate + proton | cytoplasm | 3.1.4.2, 3.1.4.46 | HMPREF1076_RS01460 or WP_009859766.1 | -
CHOLDH: Choline dehydrogenase (NADP) | Choline + Nicotinamide adenine dinucleotide phosphate <-> betaine aldehyde + proton + Nicotinamide adenine dinucleotide phosphate - reduced | cytoplasm | - | K6V26_RS09960 | -
HMR_0634: Phosphatidylcholine:Sterol O-Acyltransferase | cholesterol + Phosphatidylcholine -> lysophosphatidylcholine + cholesterol ester | cytoplasm | 2.3.1.43 | WP_007659059.1 or HMPREF1076_RS25170 or HMPREF1076_RS24970 | -
LPASE: Lysophospholipase | Water + lysophosphatidylcholine -> R total + sn-Glycero-3-phosphocholine + proton | cytoplasm | - | WP_009860533.1 | -
LPCHOL23AM: Lysolecithin 2,3-acylmutase | 2-Acyl-Sn-Glycero-3-Phosphocholine <-> lysophosphatidylcholine | cytoplasm | - | HMPREF1076_RS23645 or glmM | -
IAHDGK: anteisoheptadecanoyl-Diacylglycerol kinase | 1,2-Dianteisoheptadecanoyl-sn-glycerol + ATP -> ADP + proton + 1,2-dianteisoheptadecanoyl-sn-glycerol 3-phosphate (14-methyl-hexadecanoyl, anteiso-C17) | cytoplasm | 2.7.1.107 | K6V26_RS17615 or HMPREF1076_RS09725 | -
IAPDGK: anteisopentadecanoyl-Diacylglycerol kinase | 1,2-Dianteisopentadecanoyl-sn-glycerol + ATP -> ADP + proton + 1,2-dianteisopentadecanoyl-sn-glycerol 3-phosphate (12-methyl-tetradecanoyl, anteiso-C15) | cytoplasm | 2.7.1.107 | HMPREF1076_RS09725 or K6V26_RS17615 | -
IHDGK: isoheptadecanoyl-Diacylglycerol kinase | 1,2-Diisoheptadecanoyl-sn-glycerol + ATP -> ADP + proton + 1,2-diisoheptadecanoyl-sn-glycerol 3-phosphate (15-methyl-hexadecanoyl, iso-C17) | cytoplasm | 2.7.1.107 | HMPREF1076_RS09725 or K6V26_RS17615 | -
IHXDGK: isohexadecanoyl-Diacylglycerol kinase | 1,2-Diisohexadecanoyl-sn-glycerol + ATP -> ADP + proton + 1,2-diisohexadecanoyl-sn-glycerol 3-phosphate (14-methyl-pentadecanoyl, iso-C16) | cytoplasm | 2.7.1.107 | K6V26_RS17615 or HMPREF1076_RS09725 | -
IPDGK: isopentadecanoyl-Diacylglycerol kinase | 1,2-Diisopentadecanoyl-sn-glycerol + ATP -> ADP + proton + 1,2-diisopentadecanoyl-sn-glycerol 3-phosphate (13-methyl-tetradecanoyl, iso-C15) | cytoplasm | 2.7.1.107 | K6V26_RS17615 or HMPREF1076_RS09725 | -
ITDGK: isotetradecanoyl-Diacylglycerol kinase | 1,2-Diisotetradecanoyl-sn-glycerol + ATP -> ADP + proton + 1,2-diisotetradecanoyl-sn-glycerol 3-phosphate (12-methyl-tridecanoyl, iso-C14) | cytoplasm | 2.7.1.107 | HMPREF1076_RS09725 or K6V26_RS17615 | -
LPLIPAL1A120: Lysophospholipase L1 (2-acylglycerophosphotidate, n-C12:0) | 1-acyl-sn-glycerol 3-phosphate(2-) + Water -> laurate + Glycerol 3-phosphate + proton | cytoplasm | 3.1.1.5 | HMPREF1076_RS11355 or WP_007654165.1 | -
LPLIPAL1A140: Lysophospholipase L1 (2-acylglycerophosphotidate, n-C14:0) | 1-tetradecanoyl-sn-glycerol 3-phosphate + Water -> Glycerol 3-phosphate + proton + tetradecanoate (n-C14:0) | cytoplasm | 3.1.1.5 | HMPREF1076_RS11355 or WP_007654165.1 | -
LPLIPAL1A141: Lysophospholipase L1 (2-acylglycerophosphotidate, n-C14:1) | 1-tetradec-7-enoyl-sn-glycerol 3-phosphate + Water -> Glycerol 3-phosphate + proton + tetradecenoate (n-C14:1) | cytoplasm | 3.1.1.5 | HMPREF1076_RS11355 or WP_007654165.1 | -
LPLIPAL1A160: Lysophospholipase L1 (2-acylglycerophosphotidate, n-C16:0) | 1-hexadecanoyl-sn-glycerol 3-phosphate + Water -> Glycerol 3-phosphate + proton + Hexadecanoate (n-C16:0) | cytoplasm | 3.1.1.5 | WP_007654165.1 or HMPREF1076_RS11355 | -
LPLIPAL1A161: Lysophospholipase L1 (2-acylglycerophosphotidate, n-C16:1) | 1-hexadec-9-enoyl-sn-glycerol 3-phosphate + Water -> Glycerol 3-phosphate + proton + Hexadecenoate (n-C16:1) | cytoplasm | 3.1.1.5 | HMPREF1076_RS11355 or WP_007654165.1 | -
LPLIPAL1A180: Lysophospholipase L1 (2-acylglycerophosphotidate, n-C18:0) | 1-octadecanoyl-sn-glycerol 3-phosphate + Water -> Glycerol 3-phosphate + proton + octadecanoate (n-C18:0) | cytoplasm | 3.1.1.5 | WP_007654165.1 or HMPREF1076_RS11355 | -
LPLIPAL1A181: Lysophospholipase L1 (2-acylglycerophosphotidate, n-C18:1) | 1-octadec-11-enoyl-sn-glycerol 3-phosphate + Water -> Glycerol 3-phosphate + proton + octadecenoate (n-C18:1) | cytoplasm | 3.1.1.5 | HMPREF1076_RS11355 or WP_007654165.1 | -
LPLIPAL1E120: Lysophospholipase L1 (2-acylglycerophosphoethanolamine, n-C12:0) | 1-Acyl-sn-glycero-3-phosphoethanolamine (n-C12:0) + Water -> laurate + sn-Glycero-3-phosphoethanolamine + proton | cytoplasm | 3.1.1.5 | WP_007654165.1 or HMPREF1076_RS11355 | -
LPLIPAL1E140: Lysophospholipase L1 (2-acylglycerophosphoethanolamine, n-C14:0) | 1-Acyl-sn-glycero-3-phosphoethanolamine (n-C14:0) + Water -> sn-Glycero-3-phosphoethanolamine + proton + tetradecanoate (n-C14:0) | cytoplasm | 3.1.1.5 | WP_007654165.1 or HMPREF1076_RS11355 | -
LPLIPAL1E141: Lysophospholipase L1 (2-acylglycerophosphoethanolamine, n-C14:1) | 1-Acyl-sn-glycero-3-phosphoethanolamine (n-C14:1) + Water -> sn-Glycero-3-phosphoethanolamine + proton + tetradecenoate (n-C14:1) | cytoplasm | 3.1.1.5 | HMPREF1076_RS11355 or WP_007654165.1 | -
LPLIPAL1E160: Lysophospholipase L1 (2-acylglycerophosphoethanolamine, n-C16:0) | 1-Acyl-sn-glycero-3-phosphoethanolamine (n-C16:0) + Water -> sn-Glycero-3-phosphoethanolamine + proton + Hexadecanoate (n-C16:0) | cytoplasm | 3.1.1.5 | WP_007654165.1 or HMPREF1076_RS11355 | -
LPLIPAL1E161: Lysophospholipase L1 (2-acylglycerophosphoethanolamine, n-C16:1) | 1-Acyl-sn-glycero-3-phosphoethanolamine (n-C16:1) + Water -> sn-Glycero-3-phosphoethanolamine + proton + Hexadecenoate (n-C16:1) | cytoplasm | 3.1.1.5 | WP_007654165.1 or HMPREF1076_RS11355 | -
LPLIPAL1E180: Lysophospholipase L1 (2-acylglycerophosphoethanolamine, n-C18:0) | 1-Acyl-sn-glycero-3-phosphoethanolamine (n-C18:0) + Water -> sn-Glycero-3-phosphoethanolamine + proton + octadecanoate (n-C18:0) | cytoplasm | 3.1.1.5 | WP_007654165.1 or HMPREF1076_RS11355 | -
LPLIPAL1E181: Lysophospholipase L1 (2-acylglycerophosphoethanolamine, n-C18:1) | 1-Acyl-sn-glycero-3-phosphoethanolamine (n-C18:1) + Water -> sn-Glycero-3-phosphoethanolamine + proton + octadecenoate (n-C18:1) | cytoplasm | 3.1.1.5 | HMPREF1076_RS11355 or WP_007654165.1 | -
LPLIPAL1G120: Lysophospholipase L1 (2-acylglycerophosphoglycerol, n-C12:0) | 1-Acyl-sn-glycero-3-phosphoglycerol (n-C12:0) + Water -> laurate + Glycerophosphoglycerol + proton | cytoplasm | 3.1.1.5 | HMPREF1076_RS11355 or WP_007654165.1 | -
GPDDA4: Glycerophosphodiester phosphodiesterase (Glycerophosphoglycerol) | Glycerophosphoglycerol + Water -> Glycerol 3-phosphate + Glycerol + proton | cytoplasm | 3.1.4.46 | HMPREF1076_RS01460 or WP_009859766.1 | -
LPLIPAL1G140: Lysophospholipase L1 (2-acylglycerophosphoglycerol, n-C14:0) | 1-Acyl-sn-glycero-3-phosphoglycerol (n-C14:0) + Water -> Glycerophosphoglycerol + proton + tetradecanoate (n-C14:0) | cytoplasm | 3.1.1.5 | HMPREF1076_RS11355 or WP_007654165.1 | -
LPLIPAL1G141: Lysophospholipase L1 (2-acylglycerophosphoglycerol, n-C14:1) | 1-Acyl-sn-glycero-3-phosphoglycerol (n-C14:1) + Water -> Glycerophosphoglycerol + proton + tetradecenoate (n-C14:1) | cytoplasm | 3.1.1.5 | HMPREF1076_RS11355 or WP_007654165.1 | -
LPLIPAL1G160: Lysophospholipase L1 (2-acylglycerophosphoglycerol, n-C16:0) | 1-Acyl-sn-glycero-3-phosphoglycerol (n-C16:0) + Water -> Glycerophosphoglycerol + proton + Hexadecanoate (n-C16:0) | cytoplasm | 3.1.1.5 | HMPREF1076_RS11355 or WP_007654165.1 | -
LPLIPAL1G161: Lysophospholipase L1 (2-acylglycerophosphoglycerol, n-C16:1) | 1-Acyl-sn-glycero-3-phosphoglycerol (n-C16:1) + Water -> Glycerophosphoglycerol + proton + Hexadecenoate (n-C16:1) | cytoplasm | 3.1.1.5 | HMPREF1076_RS11355 or WP_007654165.1 | -
LPLIPAL1G180: Lysophospholipase L1 (2-acylglycerophosphoglycerol, n-C18:0) | 1-Acyl-sn-glycero-3-phosphoglycerol (n-C18:0) + Water -> Glycerophosphoglycerol + proton + octadecanoate (n-C18:0) | cytoplasm | 3.1.1.5 | WP_007654165.1 or HMPREF1076_RS11355 | -
LPLIPAL1G181: Lysophospholipase L1 (2-acylglycerophosphoglycerol, n-C18:1) | 1-Acyl-sn-glycero-3-phosphoglycerol (n-C18:1) + Water -> Glycerophosphoglycerol + proton + octadecenoate (n-C18:1) | cytoplasm | 3.1.1.5 | HMPREF1076_RS11355 or WP_007654165.1 | -
LPLIPAL2A120: Lysophospholipase L2 (2-acylglycerophosphotidate, n-C12:0) | 2-dodecanoyl-sn-glycerol 3-phosphate + Water -> laurate + Glycerol 3-phosphate + 2 proton | cytoplasm | 3.1.1.5 | WP_007654165.1 or HMPREF1076_RS11355 | -
LPLIPAL2A140: Lysophospholipase L2 (2-acylglycerophosphotidate, n-C14:0) | 2-tetradecanoyl-sn-glycerol 3-phosphate + Water -> Glycerol 3-phosphate + 2 proton + tetradecanoate (n-C14:0) | cytoplasm | 3.1.1.5 | WP_007654165.1 or HMPREF1076_RS11355 | -
LPLIPAL2A141: Lysophospholipase L2 (2-acylglycerophosphotidate, n-C14:1) | 2-tetradec-7-enoyl-sn-glycerol 3-phosphate + Water -> Glycerol 3-phosphate + 2 proton + tetradecenoate (n-C14:1) | cytoplasm | 3.1.1.5 | WP_007654165.1 or HMPREF1076_RS11355 | -
LPLIPAL2A160: Lysophospholipase L2 (2-acylglycerophosphotidate, n-C16:0) | 2-hexadecanoyl-sn-glycerol 3-phosphate + Water -> Glycerol 3-phosphate + 2 proton + Hexadecanoate (n-C16:0) | cytoplasm | 3.1.1.5 | HMPREF1076_RS11355 or WP_007654165.1 | -
LPLIPAL2A161: Lysophospholipase L2 (2-acylglycerophosphotidate, n-C16:1) | 2-hexadec-9-enoyl-sn-glycerol 3-phosphate + Water -> Glycerol 3-phosphate + 2 proton + Hexadecenoate (n-C16:1) | cytoplasm | 3.1.1.5 | WP_007654165.1 or HMPREF1076_RS11355 | -
LPLIPAL2A180: Lysophospholipase L2 (2-acylglycerophosphotidate, n-C18:0) | 2-octadecanoyl-sn-glycerol 3-phosphate + Water -> Glycerol 3-phosphate + 2 proton + octadecanoate (n-C18:0) | cytoplasm | 3.1.1.5 | HMPREF1076_RS11355 or WP_007654165.1 | -
LPLIPAL2A181: Lysophospholipase L2 (2-acylglycerophosphotidate, n-C18:1) | 2-octadec-11-enoyl-sn-glycerol 3-phosphate + Water -> Glycerol 3-phosphate + 2 proton + octadecenoate (n-C18:1) | cytoplasm | 3.1.1.5 | HMPREF1076_RS11355 or WP_007654165.1 | -
LPLIPAL2E120: Lysophospholipase L2 (2-acylglycerophosphoethanolamine, n-C12:0) | 2-Acyl-sn-glycero-3-phosphoethanolamine (n-C12:0) + Water -> laurate + sn-Glycero-3-phosphoethanolamine + proton | cytoplasm | 3.1.1.5 | WP_007654165.1 or HMPREF1076_RS11355 | -
LPLIPAL2E140: Lysophospholipase L2 (2-acylglycerophosphoethanolamine, n-C14:0) | 2-Acyl-sn-glycero-3-phosphoethanolamine (n-C14:0) + Water -> sn-Glycero-3-phosphoethanolamine + proton + tetradecanoate (n-C14:0) | cytoplasm | 3.1.1.5 | WP_007654165.1 or HMPREF1076_RS11355 | -
LPLIPAL2E141: Lysophospholipase L2 (2-acylglycerophosphoethanolamine, n-C14:1) | 2-Acyl-sn-glycero-3-phosphoethanolamine (n-C14:1) + Water -> sn-Glycero-3-phosphoethanolamine + proton + tetradecenoate (n-C14:1) | cytoplasm | 3.1.1.5 | HMPREF1076_RS11355 or WP_007654165.1 | -
LPLIPAL2E160: Lysophospholipase L2 (2-acylglycerophosphoethanolamine, n-C16:0) | 2-Acyl-sn-glycero-3-phosphoethanolamine (n-C16:0) + Water -> sn-Glycero-3-phosphoethanolamine + proton + Hexadecanoate (n-C16:0) | cytoplasm | 3.1.1.5 | WP_007654165.1 or HMPREF1076_RS11355 | -
LPLIPAL2E161: Lysophospholipase L2 (2-acylglycerophosphoethanolamine, n-C16:1) | 2-Acyl-sn-glycero-3-phosphoethanolamine (n-C16:1) + Water -> sn-Glycero-3-phosphoethanolamine + proton + Hexadecenoate (n-C16:1) | cytoplasm | 3.1.1.5 | HMPREF1076_RS11355 or WP_007654165.1 | -
LPLIPAL2E180: Lysophospholipase L2 (2-acylglycerophosphoethanolamine, n-C18:0) | 2-Acyl-sn-glycero-3-phosphoethanolamine (n-C18:0) + Water -> sn-Glycero-3-phosphoethanolamine + proton + octadecanoate (n-C18:0) | cytoplasm | 3.1.1.5 | WP_007654165.1 or HMPREF1076_RS11355 | -
LPLIPAL2E181: Lysophospholipase L2 (2-acylglycerophosphoethanolamine, n-C18:1) | 2-Acyl-sn-glycero-3-phosphoethanolamine (n-C18:1) + Water -> sn-Glycero-3-phosphoethanolamine + proton + octadecenoate (n-C18:1) | cytoplasm | 3.1.1.5 | HMPREF1076_RS11355 or WP_007654165.1 | -
LPLIPAL2G120: Lysophospholipase L2 (2-acylglycerophosphoglycerol, n-C12:0) | 2-Acyl-sn-glycero-3-phosphoglycerol (n-C12:0) + Water -> laurate + Glycerophosphoglycerol + proton | cytoplasm | 3.1.1.5 | HMPREF1076_RS11355 or WP_007654165.1 | -
LPLIPAL2G140: Lysophospholipase L2 (2-acylglycerophosphoglycerol, n-C14:0) | 2-Acyl-sn-glycero-3-phosphoglycerol (n-C14:0) + Water -> Glycerophosphoglycerol + proton + tetradecanoate (n-C14:0) | cytoplasm | 3.1.1.5 | WP_007654165.1 or HMPREF1076_RS11355 | -
LPLIPAL2G141: Lysophospholipase L2 (2-acylglycerophosphoglycerol, n-C14:1) | 2-Acyl-sn-glycero-3-phosphoglycerol (n-C14:1) + Water -> Glycerophosphoglycerol + proton + tetradecenoate (n-C14:1) | cytoplasm | 3.1.1.5 | WP_007654165.1 or HMPREF1076_RS11355 | -
LPLIPAL2G160: Lysophospholipase L2 (2-acylglycerophosphoglycerol, n-C16:0) | 2-Acyl-sn-glycero-3-phosphoglycerol (n-C16:0) + Water -> Glycerophosphoglycerol + proton + Hexadecanoate (n-C16:0) | cytoplasm | 3.1.1.5 | HMPREF1076_RS11355 or WP_007654165.1 | -
LPLIPAL2G161: Lysophospholipase L2 (2-acylglycerophosphoglycerol, n-C16:1) | 2-Acyl-sn-glycero-3-phosphoglycerol (n-C16:1) + Water -> Glycerophosphoglycerol + proton + Hexadecenoate (n-C16:1) | cytoplasm | 3.1.1.5 | WP_007654165.1 or HMPREF1076_RS11355 | -
LPLIPAL2G180: Lysophospholipase L2 (2-acylglycerophosphoglycerol, n-C18:0) | 2-Acyl-sn-glycero-3-phosphoglycerol (n-C18:0) + Water -> Glycerophosphoglycerol + proton + octadecanoate (n-C18:0) | cytoplasm | 3.1.1.5 | HMPREF1076_RS11355 or WP_007654165.1 | -
LPLIPAL2G181: Lysophospholipase L2 (2-acylglycerophosphoglycerol, n-C18:1) | 2-Acyl-sn-glycero-3-phosphoglycerol (n-C18:1) + Water -> Glycerophosphoglycerol + proton + octadecenoate (n-C18:1) | cytoplasm | 3.1.1.5 | WP_007654165.1 or HMPREF1076_RS11355 | -
MEAPCT: CTP:N-methylethanolamine-phosphate cytidylyltransferase | N-methylethanolaminium phosphate(1-) + CTP + proton <-> CDP-N-methylethanolamine + Diphosphate | cytoplasm | - | WP_007655764.1 or HMPREF1076_RS15935 | -
PETHCT: Phosphoethanolamine Cytidyltransferase | CTP + O-phosphonatoethanaminium(1-) + proton -> CDP-ethanolamine(1-) + Diphosphate | cytoplasm | 2.7.7.14 | HMPREF1076_RS21450 | -
AGLPET: Alkyl Acylglycerol Phosphoethanolamine Transferase | 1-alkyl 2-acylglycerol + CDP-ethanolamine(1-) + proton -> 1-alkyl 2-acylglycerol 3-phosphoethanolamine + CMP + Water | cytoplasm | - | mraY or HMPREF1076_RS02210 | -